Carbohydrate metabolism > nucleotide sugar biosynthesis > UDP-D-glucuronic acid biosynthesis
Cenchrus purpureus, MapMan bin assignment (PLAZA 5.0)

Identifier: 3.13.3
Parent bin: Carbohydrate metabolism > nucleotide sugar biosynthesis
Child terms with annotated genes: Carbohydrate metabolism > nucleotide sugar biosynthesis > UDP-D-glucuronic acid biosynthesis > UDP-D-glucose 6-dehydrogenase (18); Carbohydrate metabolism > nucleotide sugar biosynthesis > UDP-D-glucuronic acid biosynthesis > myo-inositol oxidation pathway (MIOP) (8)

Carbohydrate metabolism > nucleotide sugar biosynthesis > UDP-D-glucuronic acid biosynthesis > UDP-D-glucose 6-dehydrogenase (18):
- GWHGAORA036347
- GWHGAORA055030
- GWHGAORA051796
- GWHGAORA010272
- GWHGAORA010410
- GWHGAORA010300
- GWHGAORA019694
- GWHGAORA012420
- GWHGAORA009731
- GWHGAORA009734
- GWHGAORA018815
- GWHGAORA010275
- GWHGAORA051812
- GWHGAORA009738
- GWHGAORA026699
- GWHGAORA009739
- GWHGAORA050867
- GWHGAORA009732

Carbohydrate metabolism > nucleotide sugar biosynthesis > UDP-D-glucuronic acid biosynthesis > myo-inositol oxidation pathway (MIOP) (8):
GWHGAORA023556, GWHGAORA028919, GWHGAORA028938, GWHGAORA056776, GWHGAORA018811, GWHGAORA051809, GWHGAORA057599, GWHGAORA051800
